Reactions with no subsystem in Saccharina latissima (part 9 of 13)
Subsystem of 16bestgem Saccharina latissima FEMALE, a genome-scale metabolic model of Saccharina latissima. It holds 1049 reactions and 3332 genes.

683. RXN-15843
   S-adenosyl-L-methionine + a cytosine2870 in 25S rRNA → S-adenosyl-L-homocysteine + a 5-methylcytosine2870 in 25S rRNA + H+  (cytosol)
   Genes: (S_latissima_F_contig152_3646_1) or (S_latissima_F_contig399_11084_1) or (S_latissima_F_contig1119_968_1) or (S_latissima_F_contig441_11805_1) or (S_latissima_F_contig256_8036_1)

684. RXN-15844
   S-adenosyl-L-methionine + a cytosine2278 in 25S rRNA → S-adenosyl-L-homocysteine + a 5-methylcytosine2278 in 25S rRNA + H+  (cytosol)
   Genes: S_latissima_F_contig502_12622_1

685. 16S rRNA (uracil1498-N3)-methyltransferase
   S-adenosyl-L-methionine + a uracil2634 in 25S rRNA → S-adenosyl-L-homocysteine + an N3-methyluracil2634 in 25S rRNA + H+  (cytosol)
   Genes: (S_latissima_F_contig1447_3264_1) or (S_latissima_F_contig405_11222_1) or (S_latissima_F_contig17_4587_1)

686. RXN-16001
   L-allo-threonine + NADP+ → aminoacetone + CO2 + NADPH  (cytosol)
   Genes: S_latissima_F_contig41_11304_1

687. RXN-16027
   UDP-α-D-galactose + 1-oleoyl-2-palmitoyl-sn-glycerol ⇌ 1-18:1-2-16:0-monogalactosyldiacylglycerol + UDP + H+  (cytosol)
   Genes: (S_latissima_F_contig497_12480_1 and S_latissima_F_contig1341_2544_1) or (S_latissima_F_contig930_17079_1) or (S_latissima_F_contig9_16784_1) or (S_latissima_F_contig820_16061_1) or (S_latissima_F_contig497_12480_1) or (S_latissima_F_contig1341_2544_1)

688. RXN-1603
   a 2-acylglycerol → a 1-monoglyceride  (cytosol)

689. RXN-16030
   1-stearoyl-2-palmitoyl-sn-glycerol 3-phosphate + H2O ⇌ 1-stearoyl-2-palmitoyl-sn-glycerol + phosphate  (cytosol)
   Genes: (S_latissima_F_contig984_17558_1) or (S_latissima_F_contig909_16901_1 and S_latissima_F_contig909_16902_1) or (S_latissima_F_contig1357_2639_1) or (S_latissima_F_contig956_17287_1) or (S_latissima_F_contig182_5133_1) or (S_latissima_F_contig52_12904_1) or (S_latissima_F_contig909_16899_1 and S_latissima_F_contig909_16901_1 and S_latissima_F_contig909_16902_1) or (S_latissima_F_contig956_17287_1 and S_latissima_F_contig182_5133_1)

690. RXN-16053
   a [glycerolipid]-palmitate + dioxygen + 2 a reduced ferredoxin [iron-sulfur] cluster + 2 H+ → a [glycerolipid]-(3E)-hexadec-3-enoate + 2 H2O + 2 an oxidized ferredoxin [iron-sulfur] cluster  (cytosol)
   Genes: S_latissima_F_contig10_27_1

691. 2-lysophosphatidylcholine acylhydrolase
   a 1-lysophosphatidylcholine + H2O → a carboxylate + sn-glycero-3-phosphocholine + H+  (cytosol)
   Genes: (S_latissima_F_contig340_10154_1) or (S_latissima_F_contig137_2758_1) or (S_latissima_F_contig331_9974_1) or (S_latissima_F_contig32_9699_1)

692. RXN-16226
   a [sulfatase]-L-cysteine + dioxygen + 2 a thiol → a [sulfatase]-3-oxo-L-alanine + hydrogen sulfide + H2O + a disulfide  (cytosol)
   Genes: (S_latissima_F_contig9_16779_1) or (S_latissima_F_contig694_14739_1)

693. RXN-16261
   a 1-phosphatidyl-1D-myo-inositol + H2O → a 1,2-diacyl-sn-glycerol + 1D-myo-inositol 1-monophosphate + H+  (cytosol)
   Genes: (S_latissima_F_contig49_12390_1) or (S_latissima_F_contig851_16400_1) or (S_latissima_F_contig1542_3795_1)

694. RXN-16317
   ATP + a [mitogen-activated protein kinase]-L-tyrosine ⇌ a [mitogen-activated protein kinase] L-tyrosine phosphate + ADP + H+  (cytosol)
   Genes: (S_latissima_F_contig9_16786_1) or (S_latissima_F_contig379_10771_1 and S_latissima_F_contig379_10772_1) or (S_latissima_F_contig9_16811_1) or (S_latissima_F_contig790_15807_1) or (S_latissima_F_contig9_16785_1) or (S_latissima_F_contig9_16810_1) or (S_latissima_F_contig560_13341_1 and S_latissima_F_contig560_13342_1) or (S_latissima_F_contig1797_5028_1 and S_latissima_F_contig1797_5027_1) or (S_latissima_F_contig784_15739_1) or (S_latissima_F_contig1114_935_1) or (S_latissima_F_contig153_3697_1) or (S_latissima_F_contig9_16810_1 and S_latissima_F_contig9_16811_1) or (S_latissima_F_contig9_16809_1)

695. RXN-16322
   3-aci-nitropropanoate + dioxygen → 3-oxopropanoate + nitrite + Unspecified__45__Degradation__45__Products_c  (cytosol)
   Genes: S_latissima_F_contig1414_3030_1

696. biotinidase
   biocytin + H2O → biotin + L-lysine  (cytosol)
   Genes: S_latissima_F_contig364_10531_1

697. lysine N-acetyltransferase activity, acting on acetyl phosphate as donor
   L-lysine + acetyl phosphate → phosphate + H+ + N6-acetyl-L-lysine  (cytosol)
   Genes: (S_latissima_F_contig1319_2417_1) or (S_latissima_F_contig3226_9798_1) or (S_latissima_F_contig857_16452_1) or (S_latissima_F_contig3643_10545_1)

698. L-lysine:[tRNAIle2]-cytidine34 ligase (AMP-forming)
   a cytidine34 in tRNAIle2 + L-lysine + ATP → AMP + diphosphate + a lysidine34 in tRNAIle2 + 2 H+  (cytosol)
   Genes: (S_latissima_F_contig3285_9913_1 and S_latissima_F_contig3285_9912_1) or (S_latissima_F_contig212_6473_1) or (S_latissima_F_contig212_6475_1 and S_latissima_F_contig212_6473_1 and S_latissima_F_contig212_6474_1)

699. RXN-16481
   palmitoleoyl-CoA + a [Wnt protein]-L-serine → CoA + a [Wnt protein]-O-palmitoleoyl-L-serine  (cytosol)
   Genes: S_latissima_F_contig120_1580_1

700. RXN-16512
   4-deoxy-β-D-gluc-4-enuronosyl-(1,3)-N-acetyl--D-glucosamine 6-sulfate + H2O ⇌ 4-deoxy-L-threo-hex-4-enopyranuronate + N-acetyl-D-glucosamine 6-sulfate  (cytosol)
   Genes: (S_latissima_F_contig554_13279_1) or (S_latissima_F_contig402_11169_1)

701. 2.4.1.119-RXN
   dolichyl diphosphooligosaccharide + a [protein]-L-asparagine ⇌ a dolichyl diphosphate + a [protein]-L-asparagine-[oligosaccharide] + H+  (cytosol)
   Genes: (S_latissima_F_contig93_17073_1) or (S_latissima_F_contig521_12938_1) or (S_latissima_F_contig776_15607_1) or (S_latissima_F_contig331_9959_1) or (S_latissima_F_contig1907_5512_1 and S_latissima_F_contig2641_8276_1) or (S_latissima_F_contig1484_3473_1) or (S_latissima_F_contig1342_2547_1) or (S_latissima_F_contig310_9509_1) or (S_latissima_F_contig1294_2210_1 and S_latissima_F_contig626_14062_1) or (S_latissima_F_contig2641_8276_1) or (S_latissima_F_contig1907_5512_1) or (S_latissima_F_contig626_14062_1) or (S_latissima_F_contig1294_2210_1) or (S_latissima_F_contig41_11314_1) or (S_latissima_F_contig2641_8279_1) or (S_latissima_F_contig88_16662_1 and S_latissima_F_contig88_16661_1)

702. DOLICHYLDIPHOSPHATASE-RXN
   a dolichyl diphosphate + H2O ⇌ a dolichyl phosphate + H+ + phosphate  (cytosol)
   Genes: (S_latissima_F_contig984_17558_1) or (S_latissima_F_contig52_12904_1)

703. RXN-16765
   NADPH → 1,2-dihydro-β-NADP  (cytosol)

704. RXN-17077
   4 3-hydroxy-4-methylanthranilate + 3 dioxygen ⇌ 2 actinocin + 6 H2O  (cytosol)
   Genes: S_latissima_F_contig72_15075_1

705. RXN-17127
   (R)-lipoate + ATP + a [lipoyl-carrier protein]-L-lysine → a [lipoyl-carrier protein]-N6-[(R)-lipoyl]-L-lysine + AMP + diphosphate + H+  (cytosol)
   Genes: (S_latissima_F_contig79_15791_1) or (S_latissima_F_contig1318_2411_1) or (S_latissima_F_contig2_5935_1) or (S_latissima_F_contig235_7346_1) or (S_latissima_F_contig79_15792_1 and S_latissima_F_contig33_9937_1 and S_latissima_F_contig816_16022_1 and S_latissima_F_contig79_15791_1 and S_latissima_F_contig33_9938_1 and S_latissima_F_contig286_8906_1 and S_latissima_F_contig816_16024_1 and S_latissima_F_contig816_16021_1 and S_latissima_F_contig280_8729_1 and S_latissima_F_contig286_8905_1 and S_latissima_F_contig33_9936_1) or (S_latissima_F_contig79_15792_1) or (S_latissima_F_contig280_8729_1 and S_latissima_F_contig816_16021_1) or (S_latissima_F_contig816_16024_1 and S_latissima_F_contig286_8905_1) or (S_latissima_F_contig1297_2223_1) or (S_latissima_F_contig795_15840_1 and S_latissima_F_contig795_15839_1) or (S_latissima_F_contig780_15681_1 and S_latissima_F_contig2188_6706_1) or (S_latissima_F_contig286_8906_1 and S_latissima_F_contig33_9936_1)

706. RXN-17131
   a [protein]-Nπ-phospho-L-histidine + H2O → a [protein]-L-histidine + phosphate  (cytosol)
   Genes: S_latissima_F_contig1195_1521_1

707. S-adenosyl methionine:protein-histidine N-methyltransferase
   S-adenosyl-L-methionine + a [protein]-L-histidine → S-adenosyl-L-homocysteine + a [protein] Nτ-methyl-histidine + H+  (cytosol)
   Genes: S_latissima_F_contig2078_6278_1

708. 2.7.13.3-RXN
   ATP + a [protein]-L-histidine → ADP + H+ + a [protein]-N-phospho-L-histidine  (cytosol)
   Genes: (S_latissima_F_contig1966_5758_1 and S_latissima_F_contig469_12164_1 and S_latissima_F_contig469_12166_1) or (S_latissima_F_contig469_12164_1) or (S_latissima_F_contig948_17209_1 and S_latissima_F_contig948_17207_1) or (S_latissima_F_contig469_12164_1 and S_latissima_F_contig1966_5758_1) or (S_latissima_F_contig2036_6149_1) or (S_latissima_F_contig155_3840_1) or (S_latissima_F_contig137_2749_1 and S_latissima_F_contig137_2747_1) or (S_latissima_F_contig2140_6553_1) or (S_latissima_F_contig55_13223_1) or (S_latissima_F_contig171_4676_1) or (S_latissima_F_contig270_8446_1) or (S_latissima_F_contig84_16281_1) or (S_latissima_F_contig365_10552_1) or (S_latissima_F_contig1640_4311_1) or (S_latissima_F_contig653_14316_1) or (S_latissima_F_contig879_16647_1) or (S_latissima_F_contig3660_10570_1)

709. RXN-17133
   a [protein]-N-phospho-L-histidine + H2O → a [protein]-L-histidine + phosphate  (cytosol)
   Genes: S_latissima_F_contig1195_1521_1

710. RXN-17132
   a [protein]-Nτ-phospho-L-histidine + H2O → a [protein]-L-histidine + phosphate  (cytosol)
   Genes: S_latissima_F_contig1195_1521_1

711. RXN-17203
   3'-phosphoadenylyl-sulfate + a 1-O-alkyl-2-O-acyl-3-O-β-D-galactosyl-sn-glycerol → adenosine 3',5'-bisphosphate + a seminolipid + H+  (cytosol)
   Genes: (S_latissima_F_contig1185_1452_1) or (S_latissima_F_contig684_14664_1) or (S_latissima_F_contig888_16706_1) or (S_latissima_F_contig977_17505_1) or (S_latissima_F_contig897_16770_1 and S_latissima_F_contig897_16771_1) or (S_latissima_F_contig2442_7657_1) or (S_latissima_F_contig1907_5509_1) or (S_latissima_F_contig2442_7657_1 and S_latissima_F_contig897_16770_1 and S_latissima_F_contig897_16771_1 and S_latissima_F_contig1185_1452_1) or (S_latissima_F_contig2442_7657_1 and S_latissima_F_contig897_16770_1 and S_latissima_F_contig897_16771_1) or (S_latissima_F_contig684_14664_1 and S_latissima_F_contig1907_5509_1 and S_latissima_F_contig888_16706_1)

712. RXN-17426
   geranylgeranyl bacteriochlorophyllide a + 3 NADPH + 3 H+ → bacteriochlorophyll a + 3 NADP+  (cytosol)
   Genes: S_latissima_F_contig326_9860_1

713. RXN-17427
   geranylgeranyl bacteriopheophytin + 3 NADPH + 3 H+ → bacteriopheophytin a + 3 NADP+  (cytosol)
   Genes: S_latissima_F_contig326_9860_1

714. RXN-17428
   geranylgeranyl chlorophyll a + 3 NADPH + 3 H+ → chlorophyll a + 3 NADP+  (cytosol)
   Genes: S_latissima_F_contig326_9860_1

715. RXN-17483
   geranylgeranyl bacteriochlorophyllide b + 3 NADPH + 3 H+ → bacteriochlorophyll b + 3 NADP+  (cytosol)
   Genes: S_latissima_F_contig326_9860_1

716. RXN-17511
   glyoxal + dioxygen + H2O → glyoxylate + hydrogen peroxide + H+  (cytosol)
   Genes: (S_latissima_F_contig401_11146_1 and S_latissima_F_contig2507_7886_1 and S_latissima_F_contig1_4_1) or (S_latissima_F_contig332_9983_1) or (S_latissima_F_contig1_5_1) or (S_latissima_F_contig401_11147_1 and S_latissima_F_contig933_17086_1 and S_latissima_F_contig447_11861_1) or (S_latissima_F_contig2507_7886_1 and S_latissima_F_contig1_4_1) or (S_latissima_F_contig401_11146_1) or (S_latissima_F_contig528_13026_1) or (S_latissima_F_contig19_5473_1) or (S_latissima_F_contig2721_8488_1 and S_latissima_F_contig25_7852_1 and S_latissima_F_contig731_15182_1 and S_latissima_F_contig873_16626_1 and S_latissima_F_contig59_13659_1) or (S_latissima_F_contig153_3709_1) or (S_latissima_F_contig1_6_1) or (S_latissima_F_contig1023_211_1) or (S_latissima_F_contig76_15447_1 and S_latissima_F_contig76_15449_1 and S_latissima_F_contig543_13153_1 and S_latissima_F_contig543_13158_1) or (S_latissima_F_contig3055_9408_1) or (S_latissima_F_contig447_11863_1) or (S_latissima_F_contig1317_2408_1) or (S_latissima_F_contig447_11862_1) or (S_latissima_F_contig401_11145_1) or (S_latissima_F_contig933_17087_1) or (S_latissima_F_contig447_11864_1) or (S_latissima_F_contig10_9_1)

717. RXN-17573
   a protein that ends with a CaaX sequence + (2E,6E)-farnesyl diphosphate → a farnesylated protein that ends with a CaaX sequence + diphosphate  (cytosol)
   Genes: (S_latissima_F_contig14_2946_1) or (S_latissima_F_contig2115_6457_1) or (S_latissima_F_contig261_8171_1)

718. Ste24 endopeptidase
   a farnesylated protein that ends with a CaaX sequence + H2O → a [protein] C-terminal S-farnesyl-L-cysteine + a tripeptide  (cytosol)
   Genes: (S_latissima_F_contig378_10730_1) or (S_latissima_F_contig7_14776_1)

719. 2.1.1.100-RXN
   S-adenosyl-L-methionine + a [protein] C-terminal S-farnesyl-L-cysteine → a [protein] C-terminal S-farnesyl-L-cysteine methyl ester + S-adenosyl-L-homocysteine  (cytosol)
   Genes: (S_latissima_F_contig999_17669_1) or (S_latissima_F_contig88_16653_1)

720. RXN-8409
   a [protein] C-terminal S-farnesyl-L-cysteine methyl ester + H2O → a [protein] C-terminal S-farnesyl-L-cysteine + H+ + methanol  (cytosol)
   Genes: S_latissima_F_contig170_4625_1

721. RXN-17607
   2-hydroxy-2-methylpropanenitrile + 2 H2O ⇌ 2-hydroxy-2-methylpropanoate + ammonium  (cytosol)
   Genes: (S_latissima_F_contig1055_483_1) or (S_latissima_F_contig445_11836_1)

722. RXN-17608
   2-hydroxyisobutyramide + H2O → 2-hydroxy-2-methylpropanoate + ammonium  (cytosol)
   Genes: (S_latissima_F_contig260_8140_1) or (S_latissima_F_contig5_12543_1) or (S_latissima_F_contig79_15800_1 and S_latissima_F_contig2088_6308_1)

723. RXN-17627
   hydroxyacetone + dioxygen + a reduced [NADPH-hemoprotein reductase] → 2 H2O + an oxidized [NADPH-hemoprotein reductase] + methylglyoxal  (cytosol)
   Genes: (S_latissima_F_contig636_14171_1) or (S_latissima_F_contig1382_2838_1) or (S_latissima_F_contig92_16968_1) or (S_latissima_F_contig1041_373_1 and S_latissima_F_contig257_8054_1 and S_latissima_F_contig2234_6877_1)

724. glyoxalase III
   methylglyoxal + H2O → (R)-lactate + H+  (cytosol)
   Genes: (S_latissima_F_contig653_14317_1) or (S_latissima_F_contig120_1590_1) or (S_latissima_F_contig303_9330_1) or (S_latissima_F_contig38_10802_1)

725. RXN-17510
   methylglyoxal + dioxygen + H2O → pyruvate + hydrogen peroxide + H+  (cytosol)
   Genes: (S_latissima_F_contig332_9983_1) or (S_latissima_F_contig153_3709_1) or (S_latissima_F_contig1_6_1) or (S_latissima_F_contig401_11146_1 and S_latissima_F_contig2507_7886_1 and S_latissima_F_contig1_4_1) or (S_latissima_F_contig2721_8488_1 and S_latissima_F_contig25_7852_1 and S_latissima_F_contig731_15182_1 and S_latissima_F_contig873_16626_1 and S_latissima_F_contig59_13659_1) or (S_latissima_F_contig1023_211_1) or (S_latissima_F_contig76_15447_1 and S_latissima_F_contig76_15449_1 and S_latissima_F_contig543_13153_1 and S_latissima_F_contig543_13158_1) or (S_latissima_F_contig3055_9408_1) or (S_latissima_F_contig401_11146_1) or (S_latissima_F_contig1_5_1) or (S_latissima_F_contig401_11147_1 and S_latissima_F_contig933_17086_1 and S_latissima_F_contig447_11861_1) or (S_latissima_F_contig447_11863_1) or (S_latissima_F_contig1317_2408_1) or (S_latissima_F_contig2507_7886_1 and S_latissima_F_contig1_4_1) or (S_latissima_F_contig19_5473_1) or (S_latissima_F_contig528_13026_1) or (S_latissima_F_contig447_11862_1) or (S_latissima_F_contig401_11145_1) or (S_latissima_F_contig933_17087_1) or (S_latissima_F_contig447_11864_1) or (S_latissima_F_contig10_9_1)

726. RXN-17629
   methylglyoxal + a [protein]-L-arginine → an Nω-(1-hydroxy-2-oxopropyl)-[protein]-L-arginine  (cytosol)

727. RXN-17630
   H2O + an Nω-(1-hydroxy-2-oxopropyl)-[protein]-L-arginine → a [protein]-L-arginine + (R)-lactate + H+  (cytosol)
   Genes: (S_latissima_F_contig653_14317_1) or (S_latissima_F_contig4192_11421_1) or (S_latissima_F_contig949_17216_1)

728. ADP-ribosyltransferase
   a [protein]-L-arginine + NAD+ → a protein-Nω-(ADP-D-ribosyl)-L-arginine + nicotinamide + H+  (cytosol)
   Genes: S_latissima_F_contig987_17582_1

729. NAD+:poly(adenosine diphosphate D-ribose)ADP-D-ribosyltransferase
   an ADP-D-ribosyl acceptor + NAD+ ⇌ an ADP-D-ribosyl acceptor + nicotinamide + H+  (cytosol)
   Genes: (S_latissima_F_contig364_10531_1) or (S_latissima_F_contig1269_2037_1) or (S_latissima_F_contig987_17582_1) or (S_latissima_F_contig1085_690_1) or (S_latissima_F_contig322_9784_1) or (S_latissima_F_contig1574_3952_1) or (S_latissima_F_contig2362_7407_1) or (S_latissima_F_contig1167_1320_1) or (S_latissima_F_contig1238_1819_1) or (S_latissima_F_contig823_16103_1) or (S_latissima_F_contig2011_6050_1) or (S_latissima_F_contig2011_6049_1) or (S_latissima_F_contig1491_3505_1) or (S_latissima_F_contig1209_1630_1) or (S_latissima_F_contig1491_3504_1 and S_latissima_F_contig1491_3505_1) or (S_latissima_F_contig1022_200_1) or (S_latissima_F_contig678_14585_1) or (S_latissima_F_contig63_14113_1) or (S_latissima_F_contig38_10781_1)

730. S-Adenosyl-L-methionine:nicotinamide N-methyltransferase
   S-adenosyl-L-methionine + nicotinamide → S-adenosyl-L-homocysteine + 1-methylnicotinamide  (cytosol)
   Genes: (S_latissima_F_contig812_15984_1) or (S_latissima_F_contig568_13421_1) or (S_latissima_F_contig645_14238_1) or (S_latissima_F_contig141_3009_1) or (S_latissima_F_contig2078_6278_1) or (S_latissima_F_contig863_16508_1) or (S_latissima_F_contig979_17512_1) or (S_latissima_F_contig1385_2855_1) or (S_latissima_F_contig1839_5230_1) or (S_latissima_F_contig1271_2057_1) or (S_latissima_F_contig190_5487_1)

731. protein-arginine omega-N symmetric methyltransferase
   2 S-adenosyl-L-methionine + a [protein]-L-arginine → 2 S-adenosyl-L-homocysteine + a [protein]-Nω,N'ω-dimethyl-L-arginine + 2 H+  (cytosol)
   Genes: (S_latissima_F_contig949_17215_1) or (S_latissima_F_contig38_10789_1) or (S_latissima_F_contig40_11118_1) or (S_latissima_F_contig984_17558_1) or (S_latissima_F_contig1962_5748_1) or (S_latissima_F_contig16_4089_1) or (S_latissima_F_contig1962_5749_1) or (S_latissima_F_contig1962_5749_1 and S_latissima_F_contig1962_5750_1) or (S_latissima_F_contig2214_6833_1)

732. protein-arginine omega-N asymmetric methyltransferase
   2 S-adenosyl-L-methionine + a [protein]-L-arginine → 2 S-adenosyl-L-homocysteine + a [protein]-Nω,Nω-dimethyl-L-arginine + 2 H+  (cytosol)
   Genes: (S_latissima_F_contig223_6872_1) or (S_latissima_F_contig2475_7754_1) or (S_latissima_F_contig672_14528_1) or (S_latissima_F_contig1107_890_1) or (S_latissima_F_contig1962_5748_1) or (S_latissima_F_contig1962_5749_1) or (S_latissima_F_contig1668_4441_1) or (S_latissima_F_contig1962_5749_1 and S_latissima_F_contig1962_5750_1) or (S_latissima_F_contig2_5900_1 and S_latissima_F_contig2_5901_1) or (S_latissima_F_contig390_10949_1) or (S_latissima_F_contig223_6872_1 and S_latissima_F_contig672_14528_1) or (S_latissima_F_contig984_17558_1) or (S_latissima_F_contig949_17215_1) or (S_latissima_F_contig2_5900_1)

733. RXN-17635
   an Nω-(1-hydroxy-2-oxopropyl)-[protein]-L-arginine → a [protein]-L-lysine-N-2-(4,5-dihydro-4-methyl-1H-imidazol-4,5-diol) + H+  (cytosol)

734. RXN-17636
   a [protein]-L-lysine-N-2-(4,5-dihydro-4-methyl-1H-imidazol-4,5-diol) → a [protein]-L-lysine-N-2-(4,5-dihydro-4-methyl-1H-imidazol-5-one) + H2O  (cytosol)

735. RXN-17631
   methylglyoxal + a [protein]-L-lysine → an N6-(1-hydroxy-2-oxopropyl)-[protein]-L-lysine + H+  (cytosol)

736. RXN-17632
   an N6-(1-hydroxy-2-oxopropyl)-[protein]-L-lysine + H2O → a [protein]-L-lysine + (R)-lactate  (cytosol)
   Genes: (S_latissima_F_contig653_14317_1) or (S_latissima_F_contig4192_11421_1) or (S_latissima_F_contig949_17216_1)

737. 2.3.2.13-RXN
   a [protein]-L-glutamine + a [protein]-L-lysine → a protein with an N6-(γ-glutamyl)-L-lysine crosslink + ammonium  (cytosol)
   Genes: (S_latissima_F_contig657_14331_1) or (S_latissima_F_contig422_11473_1) or (S_latissima_F_contig2382_7464_1)

738. RXN-19355
   an [E2 ubiquitin-conjugating enzyme]-S-ubiquitinyl-L-cysteine + a [protein]-L-lysine → an [E2 ubiquitin-conjugating enzyme]-L-cysteine + a [protein]-N6-monoubiquitinyl-L-lysine + H+  (cytosol)
   Genes: (S_latissima_F_contig249_7792_1) or (S_latissima_F_contig249_7793_1) or (S_latissima_F_contig1297_2232_1) or (S_latissima_F_contig888_16708_1) or (S_latissima_F_contig154_3776_1) or (S_latissima_F_contig108_677_1) or (S_latissima_F_contig517_12855_1 and S_latissima_F_contig517_12853_1 and S_latissima_F_contig517_12854_1 and S_latissima_F_contig517_12852_1 and S_latissima_F_contig1209_1633_1) or (S_latissima_F_contig249_7792_1 and S_latissima_F_contig249_7793_1) or (S_latissima_F_contig585_13610_1 and S_latissima_F_contig1555_3850_1 and S_latissima_F_contig585_13609_1 and S_latissima_F_contig1555_3849_1) or (S_latissima_F_contig616_13974_1) or (S_latissima_F_contig159_4035_1) or (S_latissima_F_contig1364_2703_1 and S_latissima_F_contig407_11244_1) or (S_latissima_F_contig438_11726_1 and S_latissima_F_contig888_16708_1)

739. isopeptidase
   a [protein]-N6-monoubiquitinyl-L-lysine + H2O → a [protein]-L-lysine + a [ubiquitin] C-terminal glycine  (cytosol)
   Genes: (S_latissima_F_contig3851_10873_1) or (S_latissima_F_contig2094_6352_1) or (S_latissima_F_contig1238_1823_1) or (S_latissima_F_contig546_13187_1 and S_latissima_F_contig546_13186_1) or (S_latissima_F_contig389_10898_1) or (S_latissima_F_contig426_11559_1) or (S_latissima_F_contig322_9784_1) or (S_latissima_F_contig364_10543_1) or (S_latissima_F_contig1310_2371_1) or (S_latissima_F_contig497_12472_1 and S_latissima_F_contig497_12473_1) or (S_latissima_F_contig465_12124_1) or (S_latissima_F_contig1794_5009_1 and S_latissima_F_contig226_6985_1 and S_latissima_F_contig666_14431_1) or (S_latissima_F_contig464_12116_1) or (S_latissima_F_contig2097_6359_1) or (S_latissima_F_contig1265_2020_1) or (S_latissima_F_contig154_3791_1) or (S_latissima_F_contig753_15373_1) or (S_latissima_F_contig2037_6150_1) or (S_latissima_F_contig492_12436_1) or (S_latissima_F_contig321_9763_1) or (S_latissima_F_contig869_16559_1) or (S_latissima_F_contig117_1336_1) or (S_latissima_F_contig169_4525_1) or (S_latissima_F_contig1870_5337_1) or (S_latissima_F_contig114_1162_1) or (S_latissima_F_contig598_13747_1) or (S_latissima_F_contig1172_1362_1) or (S_latissima_F_contig994_17638_1) or (S_latissima_F_contig933_17089_1) or (S_latissima_F_contig1439_3183_1) or (S_latissima_F_contig46_12081_1) or (S_latissima_F_contig625_14059_1) or (S_latissima_F_contig378_10728_1) or (S_latissima_F_contig528_13031_1) or (S_latissima_F_contig469_12175_1) or (S_latissima_F_contig142_3072_1) or (S_latissima_F_contig29_9000_1) or (S_latissima_F_contig235_7328_1) or (S_latissima_F_contig1916_5556_1) or (S_latissima_F_contig661_14372_1) or (S_latissima_F_contig2808_8742_1) or (S_latissima_F_contig453_11985_1) or (S_latissima_F_contig1734_4770_1) or (S_latissima_F_contig1601_4136_1) or (S_latissima_F_contig207_6247_1) or (S_latissima_F_contig577_13544_1) or (S_latissima_F_contig52_12906_1) or (S_latissima_F_contig822_16086_1) or (S_latissima_F_contig104_366_1) or (S_latissima_F_contig1675_4479_1) or (S_latissima_F_contig1601_4138_1) or (S_latissima_F_contig578_13552_1 and S_latissima_F_contig977_17505_1) or (S_latissima_F_contig528_13032_1) or (S_latissima_F_contig101_92_1) or (S_latissima_F_contig23_7140_1) or (S_latissima_F_contig1870_5339_1 and S_latissima_F_contig1870_5338_1 and S_latissima_F_contig528_13031_1 and S_latissima_F_contig528_13032_1 and S_latissima_F_contig1870_5337_1) or (S_latissima_F_contig2808_8743_1) or (S_latissima_F_contig23_7139_1) or (S_latissima_F_contig3232_9808_1) or (S_latissima_F_contig307_9431_1) or (S_latissima_F_contig7_14840_1 and S_latissima_F_contig577_13545_1 and S_latissima_F_contig577_13544_1) or (S_latissima_F_contig673_14540_1) or (S_latissima_F_contig155_3839_1 and S_latissima_F_contig155_3838_1) or (S_latissima_F_contig241_7565_1) or (S_latissima_F_contig28_8720_1) or (S_latissima_F_contig46_12081_1 and S_latissima_F_contig1439_3183_1) or (S_latissima_F_contig18_5054_1 and S_latissima_F_contig18_5055_1) or (S_latissima_F_contig497_12474_1 and S_latissima_F_contig933_17088_1) or (S_latissima_F_contig958_17305_1) or (S_latissima_F_contig4186_11409_1 and S_latissima_F_contig4186_11408_1) or (S_latissima_F_contig933_17088_1) or (S_latissima_F_contig464_12103_1) or (S_latissima_F_contig1238_1821_1) or (S_latissima_F_contig379_10757_1) or (S_latissima_F_contig18_5055_1) or (S_latissima_F_contig1870_5339_1) or (S_latissima_F_contig1238_1826_1 and S_latissima_F_contig469_12174_1 and S_latissima_F_contig1238_1828_1 and S_latissima_F_contig1238_1831_1 and S_latissima_F_contig1238_1825_1 and S_latissima_F_contig469_12175_1 and S_latissima_F_contig469_12173_1) or (S_latissima_F_contig226_6985_1) or (S_latissima_F_contig49_12380_1) or (S_latissima_F_contig7_14840_1) or (S_latissima_F_contig18_5054_1) or (S_latissima_F_contig154_3774_1) or (S_latissima_F_contig1065_544_1) or (S_latissima_F_contig933_17089_1 and S_latissima_F_contig497_12474_1 and S_latissima_F_contig933_17088_1) or (S_latissima_F_contig1238_1828_1) or (S_latissima_F_contig1552_3846_1) or (S_latissima_F_contig3319_9978_1 and S_latissima_F_contig2027_6105_1 and S_latissima_F_contig943_17177_1) or (S_latissima_F_contig207_6246_1) or (S_latissima_F_contig55_13234_1) or (S_latissima_F_contig1873_5347_1) or (S_latissima_F_contig1238_1829_1) or (S_latissima_F_contig1870_5337_1 and S_latissima_F_contig528_13032_1 and S_latissima_F_contig1870_5339_1) or (S_latissima_F_contig497_12473_1) or (S_latissima_F_contig528_13033_1) or (S_latissima_F_contig1601_4138_1 and S_latissima_F_contig1601_4136_1) or (S_latissima_F_contig60_13801_1) or (S_latissima_F_contig943_17182_1) or (S_latissima_F_contig3816_10835_1) or (S_latissima_F_contig101_103_1) or (S_latissima_F_contig126_1986_1) or (S_latissima_F_contig96_17353_1) or (S_latissima_F_contig1685_4506_1) or (S_latissima_F_contig1794_5009_1) or (S_latissima_F_contig3579_10420_1) or (S_latissima_F_contig671_14512_1) or (S_latissima_F_contig748_15330_1) or (S_latissima_F_contig2872_8927_1) or (S_latissima_F_contig539_13121_1) or (S_latissima_F_contig1279_2101_1) or (S_latissima_F_contig1036_331_1) or (S_latissima_F_contig723_15119_1) or (S_latissima_F_contig207_6246_1 and S_latissima_F_contig207_6247_1) or (S_latissima_F_contig193_5622_1) or (S_latissima_F_contig740_15257_1) or (S_latissima_F_contig920_16980_1) or (S_latissima_F_contig577_13545_1) or (S_latissima_F_contig443_11823_1) or (S_latissima_F_contig902_16853_1) or (S_latissima_F_contig183_5197_1) or (S_latissima_F_contig846_16333_1) or (S_latissima_F_contig802_15898_1) or (S_latissima_F_contig1293_2205_1) or (S_latissima_F_contig489_12371_1) or (S_latissima_F_contig1794_5009_1 and S_latissima_F_contig226_6985_1) or (S_latissima_F_contig1279_2100_1) or (S_latissima_F_contig101_93_1) or (S_latissima_F_contig1238_1825_1) or (S_latissima_F_contig1238_1827_1) or (S_latissima_F_contig1238_1824_1)

740. RXN-17678
   a (2R,3R)-dihydroflavonol + NADPH + H+ → a (2R,3S,4S)-leucoanthocyanidin + NADP+  (cytosol)
   Genes: S_latissima_F_contig353_10338_1

741. RXN-17750
   a plasmenylcholine + H2O → phosphocholine + a 2-acyl-1-Z-alk-1-enyl-sn-glycerol + H+  (cytosol)
   Genes: S_latissima_F_contig262_8196_1

742. alpha-galactosidase
   p-nitrophenyl-α-D-galactopyranoside + H2O → Galactose + 4-nitrophenol + H+  (cytosol)
   Genes: S_latissima_F_contig1600_4134_1

743. RXN-17966
   (R)-mandelonitrile + dioxygen → benzoyl cyanide + hydrogen peroxide  (cytosol)
   Genes: S_latissima_F_contig718_15048_1 and S_latissima_F_contig171_4674_1

744. RXN-17997
   diphosphate + ADP-D-ribose → ATP + D-ribose 5-phosphate + H+  (cytosol)
   Genes: S_latissima_F_contig789_15768_1

745. RXN-18031
   carbonic acid ⇌ hydrogencarbonate + H+  (cytosol)

746. Cyanate aminohydrolase
   cyanate + hydrogencarbonate + 3 H+ → ammonium + 2 CO2  (cytosol)
   Genes: S_latissima_F_contig50_12580_1

747. RXN-18032
   hydrogencarbonate ⇌ carbonate + H+  (cytosol)

748. carbamoyl-phosphate synthase (ammonia)
   2 ATP + hydrogencarbonate + ammonia → 2 ADP + phosphate + carbamoyl phosphate + H+  (cytosol)
   Genes: (S_latissima_F_contig63_14109_1) or (S_latissima_F_contig376_10699_1) or (S_latissima_F_contig3282_9908_1)

749. RXN-17753
   carbamoyl phosphate → cyanate + phosphate + H+  (cytosol)

750. RXN-18196
   a 2-[(ω-methylsulfanyl)alkyl]malate ⇌ a 3-[(ω-methylsulfanyl)alkyl]malate  (cytosol)
   Genes: S_latissima_F_contig322_9789_1

751. RXN-18212
   L-djenkolate + H2O → S-(sulfanylmethyl)-L-cysteine + pyruvate + ammonium  (cytosol)
   Genes: (S_latissima_F_contig324_9821_1) or (S_latissima_F_contig321_9740_1 and S_latissima_F_contig321_9739_1) or (S_latissima_F_contig61_13922_1 and S_latissima_F_contig61_13924_1) or (S_latissima_F_contig10_21_1) or (S_latissima_F_contig928_17044_1)

752. RXN-18229
   3-phenylpropionitrile + 2 H2O → 3-phenylpropanoate + ammonium  (cytosol)
   Genes: (S_latissima_F_contig445_11836_1) or (S_latissima_F_contig1055_483_1)

753. 1,4-alpha-D-glucan glucanohydrolase
   a long-linear α-D-glucan + H2O → a linear malto-oligosaccharide  (cytosol)
   Genes: S_latissima_F_contig243_7622_1 and S_latissima_F_contig3083_9461_1

754. RXN-18266
   UDP-α-D-galactose + an N-acetyl-α-D-galactosaminide → a type 3 histo-blood group antigen precursor disaccharide + UDP + H+  (cytosol)
   Genes: (S_latissima_F_contig679_14601_1) or (S_latissima_F_contig988_17586_1 and S_latissima_F_contig988_17587_1) or (S_latissima_F_contig988_17586_1) or (S_latissima_F_contig110_866_1) or (S_latissima_F_contig988_17587_1) or (S_latissima_F_contig667_14437_1)

755. CMP-N-acetylneuraminate:glycano-1,3-(N-acetyl-alpha-D-galactosaminyl)-glycoprotein alpha-2,6-N-acetylneuraminyltransferase
   CMP-N-acetyl-β-neuraminate + a type 3 histo-blood group antigen precursor disaccharide → an N-acetyl-α-neuraminyl-(2->3)-β-D-galactosyl-(1->3)-N-acetyl-α-D-galactosaminyl-R + CMP + H+  (cytosol)
   Genes: predicted_UNPIN0197CG0020_vs_S-latissima_F_contig1328

756. RXN-18357
   a folate + NADPH + H+ → a 7,8-dihydrofolate + NADP+  (cytosol)
   Genes: (S_latissima_F_contig804_15918_1 and S_latissima_F_contig356_10392_1) or (S_latissima_F_contig1124_1029_1) or (S_latissima_F_contig804_15918_1) or (S_latissima_F_contig2205_6795_1) or (S_latissima_F_contig138_2832_1) or (S_latissima_F_contig2036_6140_1 and S_latissima_F_contig1124_1029_1) or (S_latissima_F_contig2036_6140_1)

757. RXN-18364
   (2Z,4Z)-2-chloro-3-hydroxyhexa-2,4-dienedioate ⇌ 5-chloromaleylacetate  (cytosol)

758. RXN-18367
   propanoyl-CoA + L-carnitine → O-propanoyl-L-carnitine + CoA  (cytosol)
   Genes: (S_latissima_F_contig41_11275_1) or (S_latissima_F_contig522_12953_1)

759. RXN-18368
   butanoyl-CoA + L-carnitine → O-butanoyl-L-carnitine + CoA  (cytosol)
   Genes: (S_latissima_F_contig41_11275_1) or (S_latissima_F_contig522_12953_1)

760. RXN-18369
   hexanoyl-CoA + L-carnitine → O-hexanoyl-L-carnitine + CoA  (cytosol)
   Genes: (S_latissima_F_contig10_24_1) or (S_latissima_F_contig522_12953_1)

761. RXN-18370
   myristoyl-CoA + L-carnitine ⇌ O-myristoyl-L-carnitine + CoA  (cytosol)
   Genes: (S_latissima_F_contig1601_4135_1) or (S_latissima_F_contig2748_8561_1) or (S_latissima_F_contig422_11468_1 and S_latissima_F_contig422_11467_1) or (S_latissima_F_contig422_11467_1) or (S_latissima_F_contig328_9895_1) or (S_latissima_F_contig422_11468_1)

762. RXN-18371
   decanoyl-CoA + L-carnitine ⇌ O-decanoyl-L-carnitine + CoA  (cytosol)
   Genes: (S_latissima_F_contig422_11467_1) or (S_latissima_F_contig1601_4135_1) or (S_latissima_F_contig2748_8561_1) or (S_latissima_F_contig422_11468_1 and S_latissima_F_contig422_11467_1) or (S_latissima_F_contig328_9895_1) or (S_latissima_F_contig422_11468_1)

763. RXN-18372
   stearoyl-CoA + L-carnitine ⇌ O-stearoyl-L-carnitine + CoA  (cytosol)
   Genes: (S_latissima_F_contig422_11467_1) or (S_latissima_F_contig1601_4135_1) or (S_latissima_F_contig422_11468_1 and S_latissima_F_contig422_11467_1) or (S_latissima_F_contig2748_8561_1) or (S_latissima_F_contig328_9895_1) or (S_latissima_F_contig422_11468_1)

764. RXN-18373
   lauroyl-CoA + L-carnitine ⇌ O-lauroyl-L-carnitine + CoA  (cytosol)
   Genes: (S_latissima_F_contig422_11467_1) or (S_latissima_F_contig1601_4135_1) or (S_latissima_F_contig328_9895_1) or (S_latissima_F_contig422_11468_1 and S_latissima_F_contig422_11467_1) or (S_latissima_F_contig422_11468_1) or (S_latissima_F_contig2748_8561_1)

765. oxidized purine nucleobase lesion DNA N-glycosylase
   a 7,8-dihydro-8-oxoguanine in DNA + H2O → 7,8-dihydro-8-oxoguanine + a 5'-phospho-[DNA] + a [DNA]-nucleotide-3'-phosphate + 4-oxo-2-pentenal + 2 H+  (cytosol)
   Genes: (S_latissima_F_contig16_4105_1) or (S_latissima_F_contig570_13474_1) or (S_latissima_F_contig378_10731_1) or (S_latissima_F_contig631_14134_1)

766. RXN-18510
   roseoflavin + ATP → roseoflavin 5'-phosphate + ADP + H+  (cytosol)
   Genes: (S_latissima_F_contig325_9837_1) or (S_latissima_F_contig52_12886_1)

767. RXN-18511
   roseoflavin 5'-phosphate + ATP + H+ → roseoflavin adenine dinucleotide + diphosphate  (cytosol)
   Genes: (S_latissima_F_contig2527_7926_1) or (S_latissima_F_contig164_4302_1) or (S_latissima_F_contig325_9837_1) or (S_latissima_F_contig164_4302_1 and S_latissima_F_contig2527_7926_1) or (S_latissima_F_contig52_12886_1)

768. RXN-18910
   Man8(GlcNAc)2-[protein] (isomer 8A1,2,3B1,3) + 3 H2O → Man5(GlcNAc)2-[protein] (isomer 5A1,2) + 3 β-D-mannopyranose  (cytosol)
   Genes: (S_latissima_F_contig1119_969_1) or (S_latissima_F_contig1586_4011_1) or (S_latissima_F_contig356_10395_1) or (S_latissima_F_contig334_10002_1) or (S_latissima_F_contig44_11759_1) or (S_latissima_F_contig214_6547_1 and S_latissima_F_contig214_6549_1) or (S_latissima_F_contig296_9110_1) or (S_latissima_F_contig2480_7773_1 and S_latissima_F_contig2480_7772_1) or (S_latissima_F_contig1237_1813_1) or (S_latissima_F_contig334_10003_1 and S_latissima_F_contig334_10002_1) or (S_latissima_F_contig2480_7772_1) or (S_latissima_F_contig214_6547_1) or (S_latissima_F_contig378_10746_1) or (S_latissima_F_contig214_6549_1) or (S_latissima_F_contig2480_7773_1)

769. RXN-18911
   Man9GlcNAc2-[protein] (isomer 9A1,2,3B1,2,3) + 4 H2O → Man5(GlcNAc)2-[protein] (isomer 5A1,2) + 4 β-D-mannopyranose  (cytosol)
   Genes: (S_latissima_F_contig2480_7773_1 and S_latissima_F_contig2480_7772_1) or (S_latissima_F_contig356_10395_1) or (S_latissima_F_contig2480_7772_1) or (S_latissima_F_contig296_9110_1) or (S_latissima_F_contig334_10003_1 and S_latissima_F_contig334_10002_1) or (S_latissima_F_contig1586_4011_1) or (S_latissima_F_contig1119_969_1) or (S_latissima_F_contig44_11759_1) or (S_latissima_F_contig214_6547_1) or (S_latissima_F_contig334_10002_1) or (S_latissima_F_contig214_6547_1 and S_latissima_F_contig214_6549_1) or (S_latissima_F_contig1237_1813_1) or (S_latissima_F_contig378_10746_1) or (S_latissima_F_contig214_6549_1) or (S_latissima_F_contig2480_7773_1)

770. RXN-18912
   Man9GlcNAc2-[protein] (isomer 9A1,2,3B1,2,3) + H2O → a [protein]-L-aspartate + α-D-Man-(1→2)-α-D-Man-(1→2)-α-D-Man-(1→3)-[α-D-Man-(1→2)-α-D-Man-(1→3)-[α-D-Man-(1→2)-α-D-Man-(1→6)]-α-D-Man-(1→6)]-β-D-Man-(1→4)-β-D-GlcNAc-(1→4)-α-D-glucosaminylamine  (cytosol)
   Genes: (S_latissima_F_contig657_14332_1) or (S_latissima_F_contig1765_4884_1) or (S_latissima_F_contig2273_7003_1) or (S_latissima_F_contig850_16393_1) or (S_latissima_F_contig1765_4883_1 and S_latissima_F_contig1765_4884_1 and S_latissima_F_contig850_16393_1) or (S_latissima_F_contig1765_4883_1 and S_latissima_F_contig1765_4884_1) or (S_latissima_F_contig204_6157_1)